Purine salvage in Allobacillus halotolerans BCRC 17939

Genome GCF_028743495.1 (Bacilli); 4 of 5 orthologous groups present.

- DeoD, Purine-nucleoside phosphorylase (COG0813; EC 2.4.2.1): PT602_RS09150 (WP_144163745.1, 236 aa)
  (1) a purine D-ribonucleoside + phosphate = a purine nucleobase + alpha-D-ribose 1-phosphate. (2) a purine 2'-deoxy-D-ribonucleoside + phosphate = a purine nucleobase + 2-deoxy-alpha-D-ribose 1-phosphate
- XapA, Purine nucleoside phosphorylase (COG0005; EC 2.4.2.1): PT602_RS06655 (WP_144160120.1, 270 aa)
  (1) a purine D-ribonucleoside + phosphate = a purine nucleobase + alpha-D-ribose 1-phosphate. (2) a purine 2'-deoxy-D-ribonucleoside + phosphate = a purine nucleobase + 2-deoxy-alpha-D-ribose 1-phosphate
- Apt, Adenine/guanine phosphoribosyltransferases (COG0503; EC 2.4.2.7): PT602_RS07710 (WP_144160503.1, 171 aa), PT602_RS13420 (WP_144163307.1, 270 aa)
  AMP + diphosphate = 5-phospho-alpha-D-ribose 1-diphosphate + adenine
- HptA, Hypoxanthine-guanine phosphoribosyltransferase (COG0634; EC 2.4.2.8): PT602_RS13535 (WP_144163287.1, 178 aa)
  IMP + diphosphate = hypoxanthine + 5-phospho-alpha-D-ribose 1-diphosphate
Not found in this genome: Hpt1 (COG2236)
